Organism: Tumebacillus avium. Proteins placed by automatic annotation (unreviewed entries).

Sub-pathway: L-methionine from S-methyl-5-thio-alpha-D-ribose 1-phosphate
Step 1 of 6: S-methyl-5-thioribose-1-phosphate isomerase (EC 5.3.1.23). Genes: mtnA (CBW65_19475, A0A1Y0IR56)
  5-(methylsulfanyl)-alpha-D-ribose 1-phosphate = 5-(methylsulfanyl)-D-ribulose 1-phosphate [RHEA:19989]
Step 2 of 6: methylthioribulose 1-phosphate dehydratase (EC 4.2.1.109). Genes: mtnB (CBW65_12835, A0A1Y0IPR8)
  5-(methylsulfanyl)-D-ribulose 1-phosphate = 5-methylsulfanyl-2,3-dioxopentyl phosphate + H2O [RHEA:15549]
Step 4 of 6: 2-hydroxy-3-keto-5-methylthiopentenyl-1-phosphate phosphatase (EC 3.1.3.87). Genes: mtnX (CBW65_12830, A0A1Y0IQU7)
  2-hydroxy-5-methylsulfanyl-3-oxopent-1-enyl phosphate + H2O = 1,2-dihydroxy-5-(methylsulfanyl)pent-1-en-3-one + phosphate [RHEA:14481]
Step 5 of 6: acireductone dioxygenase (Ni(2+)-requiring) (EC 1.13.11.53); acireductone dioxygenase (Fe(2+)-requiring) (EC 1.13.11.54). Genes: mtnD (CBW65_12840, A0A1Y0IMV8)
  1,2-dihydroxy-5-(methylsulfanyl)pent-1-en-3-one + O2 = 3-(methylsulfanyl)propanoate + CO + formate + 2 H(+) [RHEA:14161]
  1,2-dihydroxy-5-(methylsulfanyl)pent-1-en-3-one + O2 = 4-methylsulfanyl-2-oxobutanoate + formate + 2 H(+) [RHEA:24504]

Pathway: L-methionine biosynthesis via salvage pathway (amino-acid biosynthesis) in Tumebacillus avium.
